A KEGG organism pathway
Organism: Paenibacillus psychroresistens (Prokaryotes > Bacteria > Bacilli > Paenibacillus)
Projected from a reference pathway through KEGG orthologs, so not all of it need apply to this organism.

Reaction sequence 1
(1) 5-Phospho-alpha-D-ribose 1-diphosphate <=> 1-(5-Phospho-D-ribosyl)-ATP. 1-(5-Phospho-D-ribosyl)-ATP + Diphosphate <=> ATP + 5-Phospho-alpha-D-ribose 1-diphosphate (R01071, EC 2.4.2.17). Catalysed by ATP phosphoribosyltransferase: EHS13_01940.
(2) 1-(5-Phospho-D-ribosyl)-ATP => Phosphoribosyl-AMP. 1-(5-Phospho-D-ribosyl)-ATP + H2O <=> Phosphoribosyl-AMP + Diphosphate (R04035, EC 3.6.1.31). Catalysed by phosphoribosyl-AMP cyclohydrolase / phosphoribosyl-ATP pyrophosphohydrolase: EHS13_01970.
(3) Phosphoribosyl-AMP => 5-(5-Phospho-D-ribosylaminoformimino)-1-(5-phosphoribosyl)-imidazole-4-carboxamide. Phosphoribosyl-AMP + H2O <=> 5-(5-Phospho-D-ribosylaminoformimino)-1-(5-phosphoribosyl)-imidazole-4-carboxamide (R04037, EC 3.5.4.19). Catalysed by phosphoribosyl-AMP cyclohydrolase / phosphoribosyl-ATP pyrophosphohydrolase: EHS13_01970.
(4) 5-(5-Phospho-D-ribosylaminoformimino)-1-(5-phosphoribosyl)-imidazole-4-carboxamide <=> N-(5'-Phospho-D-1'-ribulosylformimino)-5-amino-1-(5''-phospho-D-ribosyl)-4-imidazolecarboxamide (R04640, EC 5.3.1.16). Catalysed by phosphoribosylformimino-5-aminoimidazole carboxamide ribotide isomerase: hisA (EHS13_01960).
(5) N-(5'-Phospho-D-1'-ribulosylformimino)-5-amino-1-(5''-phospho-D-ribosyl)-4-imidazolecarboxamide => D-erythro-1-(Imidazol-4-yl)glycerol 3-phosphate. N-(5'-Phospho-D-1'-ribulosylformimino)-5-amino-1-(5''-phospho-D-ribosyl)-4-imidazolecarboxamide + L-Glutamine <=> D-erythro-1-(Imidazol-4-yl)glycerol 3-phosphate + 1-(5'-Phosphoribosyl)-5-amino-4-imidazolecarboxamide + L-Glutamate (R04558, EC 4.3.2.10). Catalysed by imidazole glycerol-phosphate synthase subunit HisF: hisF (EHS13_01965); imidazole glycerol-phosphate synthase subunit HisH: hisH (EHS13_01955).
(6) D-erythro-1-(Imidazol-4-yl)glycerol 3-phosphate => 3-(Imidazol-4-yl)-2-oxopropyl phosphate. D-erythro-1-(Imidazol-4-yl)glycerol 3-phosphate <=> 3-(Imidazol-4-yl)-2-oxopropyl phosphate + H2O (R03457, EC 4.2.1.19). Catalysed by imidazoleglycerol-phosphate dehydratase: hisB (EHS13_01950).
(7) 3-(Imidazol-4-yl)-2-oxopropyl phosphate <=> L-Histidinol phosphate. L-Histidinol phosphate + 2-Oxoglutarate <=> 3-(Imidazol-4-yl)-2-oxopropyl phosphate + L-Glutamate (R03243, EC 2.6.1.9). Catalysed by histidinol-phosphate aminotransferase: EHS13_03310, EHS13_19220.
(8) L-Histidinol phosphate => L-Histidinol. L-Histidinol phosphate + H2O <=> L-Histidinol + Orthophosphate (R03013, EC 3.1.3.15). Catalysed by histidinol-phosphatase (PHP family): EHS13_00875, hisJ (EHS13_01975), EHS13_08230.
(9) L-Histidinol => L-Histidinal. L-Histidinol + NAD+ <=> L-Histidinal + NADH + H+ (R03012, EC 1.1.1.23). Catalysed by histidinol dehydrogenase: hisD (EHS13_01945).
(10) L-Histidinal => L-Histidine. L-Histidinal + H2O + NAD+ <=> L-Histidine + NADH + H+ (R01163, EC 1.1.1.23). Catalysed by histidinol dehydrogenase: hisD.

Reaction sequence 2 (genes listed for only part of it)
(1) L-Histidine => Urocanate. L-Histidine <=> Urocanate + Ammonia (R01168, EC 4.3.1.3). Catalysed by histidine ammonia-lyase: hutH (EHS13_29640).
(2) Urocanate => 4-Imidazolone-5-propanoate. 4-Imidazolone-5-propanoate <=> Urocanate + H2O (R02914, EC 4.2.1.49). Catalysed by urocanate hydratase: hutU (EHS13_29635).
(3) 4-Imidazolone-5-propanoate => N-Formimino-L-glutamate. 4-Imidazolone-5-propanoate + H2O <=> N-Formimino-L-glutamate (R02288, EC 3.5.2.7). Catalysed by imidazolonepropionase: EHS13_29630.
(4) N-Formimino-L-glutamate => N-Formyl-L-glutamate. Reaction R02286. No gene is listed for this step.
(5) N-Formyl-L-glutamate => L-Glutamate. Reaction R00525. No gene is listed for this step.

Further reactions
  Imidazole-4-acetaldehyde => Imidazole-4-acetate. Imidazole-4-acetaldehyde + NAD+ + H2O <=> Imidazole-4-acetate + NADH + H+ (R04065, EC 1.2.1.3). Catalysed by aldehyde dehydrogenase (NAD+): EHS13_23685, EHS13_23695.

Name of this pathway: Histidine metabolism - Paenibacillus psychroresistens
KEGG pathway ppsc00340
Class: Metabolism > Amino acid metabolism

Modules complete in this genome
  Histidine biosynthesis, PRPP => histidine (M00026)
